Chlorella Ohadii GEM (fayazsoleymani/c_ohadii_GEM): glycolysis III (from glucose)
Organism: Chlorella ohadii
10 reactions and 15 genes.

1. deoxyadenosine deaminase (ADDALT-RXN), EC 3.5.4.4
   H2O + H+ + 2'-deoxyadenosine => ammonium + 2'-deoxyinosine  (cytoplasm)
   Genes: KAI7843495.1

2. shikimate kinase (SHIKIMATE-KINASE-RXN), EC 2.7.1.71
   ATP + shikimate => ADP + H+ + shikimate 3-phosphate  (mitochondrion)
   Genes: KAI7842376.1

3. ferredoxin-thioredoxin reductase (RXN-9944), EC 1.8.7.2
   2 Reduced-ferredoxins + 2 H+ + Ox-Thioredoxin => 2 Oxidized-ferredoxins + Red-Thioredoxin  (thylakoidPlastid)
   Genes: KAI7841905.1

4. UDP reductase (UDPREDUCT-RXN), EC 1.17.4.1
   Red-Thioredoxin + UDP => dUDP + Ox-Thioredoxin + H2O  (cytoplasm)
   Genes: KAI7841796.1 or KAI7846233.1 or KAI7846232.1 or KAI7836306.1

5. reticuline oxidase;(S)-reticuline oxidase (RETICULINE-OXIDASE-RXN), EC 1.21.3.3
   oxygen + (S)-reticuline => hydrogen peroxide + (S)-scoulerine + H+  (cytoplasm)
   Genes: KAI7835327.1

6. glycerol-3-phosphate dehydrogenase_mitochondrion (GLYC3PDEHYDROGBIOSYN-RXN), EC 1.1.1.94
   H+ + NADH-P-OR-NOP + glycerone phosphate => NAD-P-OR-NOP + sn-glycerol 3-phosphate  (mitochondrion)
   Genes: KAI7838019.1 or KAI7837256.1

7. alpha-glucosidase_endoplasmicReticulum (RXN-15910), EC 3.2.1.20
   H2O + MALTOSE => 2 Glucopyranose  (endoplasmicReticulum)
   Genes: KAI7835549.1 or KAI7837976.1 or KAI7842556.1

8. triosephosphate isomerase;D-glyceraldehyde-3-phosphate aldose-ketose-isomerase;triose phosphate isomerase;triose-phosphate isomerase_cytoplasm (dRXN_TRIOSEPISOMERIZATION-RXN_CYTOPLASM)
   D-glyceraldehyde 3-phosphate => glycerone phosphate  (cytoplasm)
   Genes: KAI7844482.1 or KAI7844483.1

9. tRXN_HISTIDINOL_ch_mi
   histidinol [chloroplast] => histidinol [mitochondrion]

10. tRXN_Pi_ex_mi
   phosphate [extracellular] => phosphate [mitochondrion]